Organism: Citrus clementina
Source: MapMan bin assignment (PLAZA 5.0)

Topoisomerase-VI complex (5):
LOC18031845 LOC18044189 LOC18046432 LOC18047621 LOC18048434

Accessory protein (1):
LOC18031745

Accessory protein (1):
- LOC18053811 (protein MULTIPOLAR SPINDLE 1)

Accessory protein (1):
- LOC18045894 (protein PAIR1)

Accessory protein (1):
LOC18034625

MapMan bin: Cell cycle organisation > mitosis and meiosis > meiotic recombination > meiotic double strand break initiation
Identifier: 13.3.5.2
Parent bin: Cell cycle organisation > mitosis and meiosis > meiotic recombination
Child terms with annotated genes: Cell cycle organisation > mitosis and meiosis > meiotic recombination > meiotic double strand break initiation > meiotic topoisomerase-VI complex (5); Cell cycle organisation > mitosis and meiosis > meiotic recombination > meiotic double strand break initiation > accessory protein (PRD1/MEI1) (1); Cell cycle organisation > mitosis and meiosis > meiotic recombination > meiotic double strand break initiation > accessory protein (PRD2/MEI4) (1); Cell cycle organisation > mitosis and meiosis > meiotic recombination > meiotic double strand break initiation > accessory protein (PRD3/PAIR1) (1); Cell cycle organisation > mitosis and meiosis > meiotic recombination > meiotic double strand break initiation > accessory protein (DFO) (1)
